Dimethylallyl diphosphate biosynthesis in Novosphingobium marinum

Class: Isoprenoid biosynthesis. Proteins placed by automatic annotation (unreviewed entries).

Sub-pathway: dimethylallyl diphosphate from (2E)-4-hydroxy-3-methylbutenyl diphosphate
Step 1 of 1: 4-hydroxy-3-methylbut-2-enyl diphosphate reductase (EC 1.17.7.4). Genes: ispH (FHS75_002816, A0A7Y9XXN4)
  isopentenyl diphosphate + 2 oxidized [2Fe-2S]-[ferredoxin] + H2O = (2E)-4-hydroxy-3-methylbut-2-enyl diphosphate + 2 reduced [2Fe-2S]-[ferredoxin] + 2 H(+) [RHEA:24488]
  dimethylallyl diphosphate + 2 oxidized [2Fe-2S]-[ferredoxin] + H2O = (2E)-4-hydroxy-3-methylbut-2-enyl diphosphate + 2 reduced [2Fe-2S]-[ferredoxin] + 2 H(+) [RHEA:24825]
